Pathway: Virion - Hepatitis viruses - Pectinophora gossypiella (pink bollworm)
KEGG pathway pgw03272
Organism: Pectinophora gossypiella (pink bollworm) (Eukaryotes > Animals > Insects > Lepidoptera)
The steps and any description are KEGG's general ones. This genome's genes are matched to them by orthology.
Class: Genetic Information Processing > Information processing in viruses

## Genes
* Egfr (126379824): epidermal growth factor receptor isoform X1 [K04361; EC 2.7.10.1]
* 126371168: tetraspanin-1-like [K06508]
* 126370635: lysosome-associated membrane glycoprotein 1-like isoform X1 [K06528]
* 126366215: venom dipeptidyl peptidase 4-like [K01278; EC 3.4.14.5]
* 126371411: venom dipeptidyl peptidase 4 [K01278; EC 3.4.14.5]
* ALiX (126369934): programmed cell death 6-interacting protein [K12200]
* Ist1 (126367069): IST1 homolog isoform X1 [K19476]
* Chmp1 (126367100): charged multivesicular body protein 1b [K12197]
* shrb (126377407): charged multivesicular body protein 4b [K12194]
* 126378863: charged multivesicular body protein 7 [K15053]
* Vps4 (126370243): vacuolar protein sorting-associated protein 4 [K12196]
* 126366469: tetraspanin-9-like [K06497]
* 126367364: CD63 antigen-like [K06497]
* 126367372: CD63 antigen-like isoform X1 [K06497]
* 126367375: CD63 antigen-like [K06497]
* 126367377: CD63 antigen-like [K06497]
* 126367396: CD63 antigen-like [K06497]
* 126373367: 23 kDa integral membrane protein-like [K06497]
* 126373369: 23 kDa integral membrane protein-like [K06497]
* TSG101 (126374385): tumor susceptibility gene 101 protein [K12183]
